# RNA degradation - Staphylococcus arlettae
KEGG pathway sarl03018
Organism: Staphylococcus arlettae (Prokaryotes > Bacteria > Bacilli > Staphylococcus)
Genes are placed on KEGG's reference pathway by orthology. The organism may not use every step.
Class: Genetic Information Processing > Folding, sorting and degradation

## Genes
pfkA (SAP2_11450): ATP-dependent 6-phosphofructokinase [K00850; EC 2.7.1.11]
ppk (SAP2_05340): polyphosphate kinase [K00937; EC 2.7.4.1]
pnp (SAP2_15690): polyribonucleotide nucleotidyltransferase [K00962; EC 2.7.7.8]
eno (SAP2_19870): enolase [K01689; EC 4.2.1.11]
rho (SAP2_08290): transcription termination factor Rho [K03628]
SAP2_13600: ATP-dependent DNA helicase RecQ [K03654; EC 5.6.2.4]
SAP2_20530: ATP-dependent DNA helicase RecQ [K03654; EC 5.6.2.4]
hfq (SAP2_15380): host factor-I protein [K03666]
dnaK (SAP2_12690): molecular chaperone DnaK [K04043]
groL (SAP2_09140): 60 kDa chaperonin [K04077; EC 5.6.1.7]
cshA (SAP2_08680): DEAD-box ATP-dependent RNA helicase CshA [K05592; EC 5.6.2.7]
rnr (SAP2_19830): ribonuclease R [K12573; EC 3.1.13.1]
rnj2 (SAP2_15680): ribonuclease J [K12574; EC 3.1.-.-]
rnj1 (SAP2_17320): ribonuclease J [K12574; EC 3.1.-.-]
rny (SAP2_15570): ribonucrease Y [K18682; EC 3.1.-.-]
